# Base excision repair - Macrococcoides bohemicum
KEGG pathway mboe03410
Organism: Macrococcoides bohemicum (Prokaryotes > Bacteria > Bacilli > Macrococcoides)
Genes are placed on KEGG's reference pathway by orthology. The organism may not use every step.
Class: Genetic Information Processing > Replication and repair

Base excision repair (BER) is the predominant DNA damage repair pathway for the processing of small base lesions, derived from oxidation and alkylation damages. BER is normally defined as DNA repair initiated by lesion-specific DNA glycosylases and completed by either of the two sub-pathways: short-patch BER where only one nucleotide is replaced and long-patch BER where 2-13 nucleotides are replaced. Each sub-pathway of BER relies on the formation of protein complexes that assemble at the site of the DNA lesion and facilitate repair in a coordinated fashion. This process of complex formation appears to provide an increase in specificity and efficiency to the BER pathway, thereby facilitating the maintenance of genome integrity by preventing the accumulation of highly toxic repair intermediates.

Genes:
- nth (HT586_06965): endonuclease III [K10773; EC 3.2.2.-, 4.2.99.18]
- HT586_11570: uracil-DNA glycosylase [K03648; EC 3.2.2.27]
- mutY (HT586_09975): A/G-specific adenine glycosylase [K03575; EC 3.2.2.31]
- HT586_09955: DNA-3-methyladenine glycosylase [K03652; EC 3.2.2.21]
- mutM (HT586_08650): DNA-formamidopyrimidine glycosylase [K10563; EC 3.2.2.23, 4.2.99.18]
- HT586_02395: DNA-3-methyladenine glycosylase I [K01246; EC 3.2.2.20]
- HT586_07785: deoxyribonuclease IV [K01151; EC 3.1.21.2]
- polA (HT586_08655): DNA polymerase I [K02335; EC 2.7.7.7]
- recJ (HT586_08185): single-stranded-DNA-specific exonuclease RecJ [K07462; EC 3.1.-.-]
- ligA (HT586_10220): NAD-dependent DNA ligase LigA [K01972; EC 6.5.1.2]
